Organism: Cyanidioschyzon merolae

Inferred computationally, by protein orthology, from the curated rice pathway; names of forms and residue numbers follow that pathway's proteins.

Steps:

Reaction 1: Conversion of L-Cys to L-Ala
Reaction: a protein L-cysteine + L-Cys → L-Ala + a protein-S-sulfanylcysteine
Location: mitochondrial matrix
Catalysed by: CYME_CMT234C, cysteine desulfurase activity (EC 2.8.1.7)
Where:
  L-Cys = L-cysteine zwitterion
  L-Ala = L-alanine zwitterion

Participating genes (1): CYME_CMT234C

Pathway: Alanine biosynthesis III
Plant Reactome R-CME-1119319; GO: alanine biosynthetic process (GO:0006523)

Part of: Amino acid biosynthesis